# Cell cycle organisation > mitosis and meiosis > meiotic recombination > meiotic crossover > class I interference-sensitive crossover pathway > MSH4-MSH5 Holliday junction stabilizing heterodimer > component MSH5

Organism: Capsicum annuum
Source: MapMan bin assignment (PLAZA 5.0)

Genes assigned to this bin (1):
- CAN.G1568.1

Identifier: 13.3.5.5.1.2.2
Parent bin: Cell cycle organisation > mitosis and meiosis > meiotic recombination > meiotic crossover > class I interference-sensitive crossover pathway > MSH4-MSH5 Holliday junction stabilizing heterodimer
